One subsystem of AGORA2 Clostridium sartagoforme AAU1, a genome-scale metabolic model of Clostridium sartagoforme AAU1, version 2.01: 23 reactions and 18 genes.

reaction | equation | compartment | EC | gene rule | PMID
Carbamoyl-Phosphate Synthase (Glutamine-Hydrolysing) | 2 ATP + L-glutamine + Water + Bicarbonate => 2 ADP + Carbamoyl phosphate + L-glutamate + 2 proton + hydrogenphosphate | cytosol | 6.3.5.5 | 1202534.3.1545_1.peg or 1202534.3.1546_4.peg | -
aspartate carbamoyltransferase | L-aspartate + Carbamoyl phosphate => N-Carbamoyl-L-aspartate + proton + hydrogenphosphate | cytosol | 2.1.3.2 | 1202534.3.3168_5.peg | -
Dihydroorotase | (S)-dihydroorotate + Water <=> N-Carbamoyl-L-aspartate + proton | cytosol | 3.5.2.3 | 1202534.3.3166_6.peg | -
CTP Synthase (Glutamine) | ATP + L-glutamine + Water + UTP => ADP + CTP + L-glutamate + 2 proton + hydrogenphosphate | cytosol | 6.3.4.2 | 1202534.3.3542_19.peg | -
Fumarate dependent DHORD | (S)-dihydroorotate + Fumarate => Orotate + Succinate | cytosol | 1.3.98.1 | 1202534.3.3163_9.peg or 1202534.3.3164_8.peg | -
Orotidine-5-phosphate pyrophosphate phosphoribosyltransferase | Orotate + 5-Phospho-alpha-D-ribose 1-diphosphate => Orotidine 5-phosphate + Diphosphate | cytosol | 2.4.2.10 | 1202534.3.3212_13.peg | -
Orotidine-5-Phosphate Decarboxylase | proton + Orotidine 5-phosphate => Carbon dioxide + UMP | cytosol | 4.1.1.23 | 1202534.3.3165_14.peg | -
thymidine kinase GTPThymidine | GTP + Thymidine => dTMP + GDP + proton | cytosol | 2.7.1.21 | - | -
Uridine Kinase (ATP:Uridine) | ATP + Uridine => ADP + proton + UMP | cytosol | 2.7.1.213, 2.7.1.48 | g.31085.CDS.1168 or g.31085.CDS.476 | -
cytidine kinase (dCTP:Cytidine) | Cytidine + dCTP => CMP + dCDP + proton | cytosol | 2.7.1.48 | g.31085.CDS.1168 | -
cytidine kinase (dUTP:Cytidine) | Cytidine + dUTP => CMP + dUDP + proton | cytosol | 2.7.1.48 | g.31085.CDS.1168 | -
cytidine kinase (dATP:Cytidine) | Cytidine + dATP => CMP + dADP + proton | cytosol | 2.7.1.48 | g.31085.CDS.1168 | -
cytidine kinase (dGTP:Cytidine) | Cytidine + dGTP => CMP + dGDP + proton | cytosol | 2.7.1.48 | g.31085.CDS.1168 | -
cytidine kinase (dTTP:Cytidine) | Cytidine + dTTP => CMP + dTDP + proton | cytosol | 2.7.1.48 | g.31085.CDS.1168 | -
uridine kinase (GTP:Uridine) | GTP + Uridine => GDP + proton + UMP | cytosol | 2.7.1.48 | g.31085.CDS.1168 or g.31085.CDS.476 | -
uridine kinase (ITP:Uridine) | ITP(3-) + Uridine => proton + IDP(3-) + UMP | cytosol | 2.7.1.48 | g.31085.CDS.1168 or g.31085.CDS.476 | -
uridine kinase (UTP:Uridine) | Uridine + UTP => proton + UDP + UMP | cytosol | 2.7.1.48 | g.31085.CDS.1168 | -
uridine kinase (dCTP:Uridine) | dCTP + Uridine => dCDP + proton + UMP | cytosol | 2.7.1.48 | g.31085.CDS.1168 | -
uridine kinase (dUTP:Uridine) | dUTP + Uridine => dUDP + proton + UMP | cytosol | 2.7.1.48 | g.31085.CDS.1168 | -
uridine kinase (dATP:Uridine) | dATP + Uridine => dADP + proton + UMP | cytosol | 2.7.1.48 | g.31085.CDS.1168 | -
uridine kinase (dGTP:Uridine) | dGTP + Uridine => dGDP + proton + UMP | cytosol | 2.7.1.48 | g.31085.CDS.1168 | -
uridine kinase (dTTP:Uridine) | dTTP + Uridine => dTDP + proton + UMP | cytosol | 2.7.1.48 | g.31085.CDS.1168 | -
yUMP synthetase | alpha-D-Ribose 5-phosphate + uracil <=> Water + Pseudouridine 5-phosphate | cytosol | 4.2.1.70 | ((g.31085.CDS.366 or g.31085.CDS.12) and g.31085.CDS.385) or (g.31085.CDS.2897 and unknown genes and g.31085.CDS.234 and g.31085.CDS.1935 and g.31085.CDS.944) | -

Genes: 1202534.3.3168_5.peg, 1202534.3.1545_1.peg, 1202534.3.1546_4.peg, 1202534.3.3542_19.peg, 1202534.3.3163_9.peg, 1202534.3.3164_8.peg, 1202534.3.3166_6.peg, 1202534.3.3165_14.peg, 1202534.3.3212_13.peg, g.31085.CDS.1168, g.31085.CDS.476, g.31085.CDS.366, g.31085.CDS.12, g.31085.CDS.385, g.31085.CDS.2897, g.31085.CDS.234, g.31085.CDS.1935, g.31085.CDS.944

Subsystem: Pyrimidine synthesis